UTP and CTP dephosphorylation I

Organism: Oryza barthii
Source: ObarthiiCyc enzyme list, placed on PMN pathways by enzyme name (computationally predicted pathway/genome database)

Steps:
1. 2 H2O + UTP => 2 H+ + 2 phosphate + UMP (EC 3.6.1.5; RXN-12199)
   no enzyme is linked to this step in the database
2. UMP + H2O => uridine + phosphate (EC 3.1.3.5; RXN-14025)
   no enzyme is linked to this step in the database
3. 2 H2O + CTP => 2 H+ + 2 phosphate + CMP (EC 3.6.1.5; RXN-12200)
   no enzyme is linked to this step in the database
4. CMP + H2O => cytidine + phosphate (EC 3.1.3.91, 3.1.3.5; RXN-14026)
   enzyme: CMP phosphatase, encoded by OBART03G27690
5. ATP + UTP + L-glutamine + H2O => 2 H+ + ADP + phosphate + CTP + L-glutamate (EC 6.3.4.2; CTPSYN-RXN)
   enzyme: CTP synthetase, encoded by OBART12G15490, OBART01G22800, OBART01G24970, OBART05G26360, OBART05G26530

Genes (6): OBART03G27690, OBART12G15490, OBART01G22800, OBART01G24970, OBART05G26360, OBART05G26530

Identifier: PWY-7185
Synonyms: pyrimidine nucleotides dephosphorylation
Pathway class: UTP and CTP Dephosphorylation
Linked pathways: UTP -> superpathway of pyrimidine ribonucleotides de novo biosynthesis
Evidence in the reference record: computational

Summary (from the reference record of this pathway):
General Background The de novo pathway of pyrimidine nucleotide synthesis produces only the uridine ribonucleotide UMP. All other ribo- and deoxyribonucleotides have to be derived from that nucleotide. Neither UMP nor UDP can be directly converted to CMP or CDP, respectively. The only uridine-based nucleotide that can be converted to a cytidine-based nucleotide is the triphosphate form UTP. Thus the conversion of uridine-based nucleotides to cytidine-based nucleotides involves the phosphorylation of the de novo-synthesized UMP to UTP and its conversion to CTP (see UTP and CTP de novo biosynthesis). Since the mono- and diphosphate forms are essential for protein and lipid glycosylation reactions (for example, in compounds such as CDP-glycerol and CMP-3-deoxy-β-D-manno-octulosonate), nucleotide triphosphates need to be dephosphorylated to the mono- and diphosphate forms. There are many enzymes that catalyze phosphorylation, dephosphorylation, and amination of pyrimidine nucleotides, and these enzymes are often restricted to specific taxonomic groups. Thus, several pathway variants exist in MetaCyc to describe these transformations. About This Pathway This pathway is predicted to occur only in eukaryotes and thermophilic bacteria and archaea, since one of its key enzymes, EC 3.6.1.15, nucleoside-triphosphatase, is not present in mesophilic bacteria (note that in this pathway display, the reactions of this enzyme are actually labeled as [EC 3.6.1.5]). This enzyme removes the terminal phosphate group from nucleoside triphosphates, generating the corresponding diphophates. Even though the enzymes EC 6.3.4.2, CTP synthase (glutamine hydrolysing), CTP synthase, and EC 3.1.3.5, 5′-nucleotidase, 5′-nucleotidase, have not been studied in plants at this time, they are predicted to function in them [PMID 16669783].
